S-adenosyl-L-methionine biosynthesis in Palleronia aestuarii

Class: Amino-acid biosynthesis. Proteins placed by automatic annotation (unreviewed entries).

Sub-pathway: S-adenosyl-L-methionine from L-methionine
Step 1 of 1: methionine adenosyltransferase (EC 2.5.1.6). Genes: metK (LX81_00214, A0A2W7NJX1)
  L-methionine + ATP + H2O = S-adenosyl-L-methionine + phosphate + diphosphate [RHEA:21080]
